Organism: Legionella lansingensis. Proteins placed by automatic annotation (unreviewed entries).

Member: phosphogluconate dehydratase (EC 4.2.1.12). Genes: edd (Llan_0834, A0A0W0VTI4)
  6-phospho-D-gluconate = 2-dehydro-3-deoxy-6-phospho-D-gluconate + H2O [RHEA:17277]

Pathway: Entner-Doudoroff pathway (carbohydrate metabolism) in Legionella lansingensis.
